Methane metabolism in Paraburkholderia fungorum
Subsystem of Paraburkholderia_fungorum_MAG_03_testmultiplegenomes (TheMEMOLab/SalmonMicrobialGenomeAtlas_SMGA), a genome-scale metabolic model of Paraburkholderia fungorum. It holds 3 reactions and 3 genes.

1. aldehyde dehydrogenase (formaldehyde, NAD), EC 1.2.1.46
   formaldehyde + H2O + NAD+ -> Formate + 2 H+ + NADH  (cytosol)
   Genes: Paraburkholderia_fungorum_MAG_03__testmultiplegenomes.RAST.CDS.1458

2. formaldehyde dehydrogenase, EC 1.1.1, 1.1.1.284
   hydroxymethylglutathione + NAD+ <-> S-formylglutathionate(1-) + H+ + NADH  (cytosol)
   Genes: Paraburkholderia_fungorum_MAG_03__testmultiplegenomes.RAST.CDS.1664 or Paraburkholderia_fungorum_MAG_03__testmultiplegenomes.RAST.CDS.6122

3. S-(hydroxymethyl)glutathione:NADP+ oxidoreductase
   S-(hydroxymethyl)glutathione(1-) + NADP+ <-> S-formylglutathionate(1-) + H+ + NADPH  (cytosol)
   Genes: Paraburkholderia_fungorum_MAG_03__testmultiplegenomes.RAST.CDS.1664 or Paraburkholderia_fungorum_MAG_03__testmultiplegenomes.RAST.CDS.6122